Pathway: Cyanoamino acid metabolism - Atlantibacter subterraneus
KEGG pathway asub00460
Organism: Atlantibacter subterraneus (Prokaryotes > Bacteria > Enterobacteria > Atlantibacter)
Genes are placed on KEGG's reference pathway by orthology. The organism may not use every step.
Class: Metabolism > Metabolism of other amino acids

Reactions
* L-Aspartate => L-Asparagine. ATP + L-Aspartate + Ammonia <=> AMP + Diphosphate + L-Asparagine (R00483, EC 6.3.1.1). Catalysed by aspartate--ammonia ligase: asnA (NLZ15_22180).
* L-Asparagine => L-Aspartate. L-Asparagine + H2O <=> L-Aspartate + Ammonia (R00485, EC 3.5.1.1). Catalysed by L-asparaginase: ansB (NLZ15_04570), ansA (NLZ15_12285); L-asparaginase / beta-aspartyl-peptidase: iaaA (NLZ15_14205).
* 3-Cyano-L-alanine => gamma-Glutamyl-beta-cyanoalanine. 3-Cyano-L-alanine + L-Glutamate <=> gamma-Glutamyl-beta-cyanoalanine + H2O (R03970, EC 2.3.2.2). Catalysed by gamma-glutamyltranspeptidase / glutathione hydrolase: ggt (NLZ15_01355).
* 3-Aminopropiononitrile => gamma-Glutamyl-beta-aminopropiononitrile. 3-Aminopropiononitrile + L-Glutamate <=> gamma-Glutamyl-beta-aminopropiononitrile + H2O (R03971, EC 2.3.2.2). Catalysed by gamma-glutamyltranspeptidase / glutathione hydrolase: ggt.
* Dhurrin => (S)-4-Hydroxymandelonitrile. Dhurrin + H2O <=> (S)-4-Hydroxymandelonitrile + beta-D-Glucose (R10035, EC 3.2.1.21). Catalysed by beta-glucosidase: bglX (NLZ15_14465); beta-glucosidase: NLZ15_01170.
* Glycine <=> L-Serine. 5,10-Methylenetetrahydrofolate + Glycine + H2O <=> Tetrahydrofolate + L-Serine (R00945, EC 2.1.2.1). Catalysed by glycine hydroxymethyltransferase: NLZ15_16350.
* Prunasin => Mandelonitrile. Prunasin + H2O <=> Mandelonitrile + D-Glucose (R02558, EC 3.2.1.21). Catalysed by beta-glucosidase: bglX; beta-glucosidase: NLZ15_01170.
* Amygdalin => Prunasin. Prunasin + D-Glucose <=> Amygdalin + H2O (R02985, EC 3.2.1.21). Catalysed by beta-glucosidase: bglX; beta-glucosidase: NLZ15_01170.
* Lotaustralin => (2R)-2-Hydroxy-2-methylbutanenitrile. Lotaustralin + H2O <=> (2R)-2-Hydroxy-2-methylbutanenitrile + beta-D-Glucose (R10039, EC 3.2.1.21). Catalysed by beta-glucosidase: bglX; beta-glucosidase: NLZ15_01170.
* Linamarin => Acetone cyanohydrin. Linamarin + H2O <=> Acetone cyanohydrin + beta-D-Glucose (R10040, EC 3.2.1.21). Catalysed by beta-glucosidase: bglX; beta-glucosidase: NLZ15_01170.
